MapMan bin: Nucleotide metabolism > purines > catabolism > allantoinase
Species: Phyllostachys edulis
Database: MapMan bin assignment (PLAZA 5.0)
Identifier: 6.1.5.7
Parent bin: Nucleotide metabolism > purines > catabolism

Genes assigned to this bin (3):
- PH02Gene00293
- PH02Gene23693
- PH02Gene43767
